L-histidine biosynthesis in Nitrospirillum viridazoti CBAmc

Class: Amino-acid biosynthesis. Proteins placed by automatic annotation (unreviewed entries).

Sub-pathway: L-histidine from 5-phospho-alpha-D-ribose 1-diphosphate
Step 1 of 9: ATP phosphoribosyltransferase (EC 2.4.2.17). Genes: hisG (Y958_21155, A0A248JX86)
  1-(5-phospho-beta-D-ribosyl)-ATP + diphosphate = 5-phospho-alpha-D-ribose 1-diphosphate + ATP [RHEA:18473]
Step 2 of 9: phosphoribosyl-ATP diphosphatase (EC 3.6.1.31). Genes: hisE (Y958_00595, A0A248JLR6)
  1-(5-phospho-beta-D-ribosyl)-ATP + H2O = 1-(5-phospho-beta-D-ribosyl)-5'-AMP + diphosphate + H(+) [RHEA:22828]
Step 3 of 9: phosphoribosyl-AMP cyclohydrolase (EC 3.5.4.19); phosphoribosyl-ATP diphosphatase (EC 3.6.1.31). Genes: hisI (Y958_19280, A0A248JZM3)
  1-(5-phospho-beta-D-ribosyl)-5'-AMP + H2O = 1-(5-phospho-beta-D-ribosyl)-5-[(5-phospho-beta-D-ribosylamino)methylideneamino]imidazole-4-carboxamide [RHEA:20049]
  1-(5-phospho-beta-D-ribosyl)-ATP + H2O = 1-(5-phospho-beta-D-ribosyl)-5'-AMP + diphosphate + H(+) [RHEA:22828]
Step 4 of 9: 1-(5-phosphoribosyl)-5-[(5-phosphoribosylamino)methylideneamino]imidazole-4-carboxamide isomerase (EC 5.3.1.16). Genes: hisA (Y958_00605, A0A248JN41)
  1-(5-phospho-beta-D-ribosyl)-5-[(5-phospho-beta-D-ribosylamino)methylideneamino]imidazole-4-carboxamide = 5-[(5-phospho-1-deoxy-D-ribulos-1-ylimino)methylamino]-1-(5-phospho-beta-D-ribosyl)imidazole-4-carboxamide [RHEA:15469]
Step 5 of 9: imidazole glycerol-phosphate synthase (EC 4.3.2.10). Genes: hisF (Y958_00600, A0A248JL72)
  5-[(5-phospho-1-deoxy-D-ribulos-1-ylimino)methylamino]-1-(5-phospho-beta-D-ribosyl)imidazole-4-carboxamide + L-glutamine = D-erythro-1-(imidazol-4-yl)glycerol 3-phosphate + 5-amino-1-(5-phospho-beta-D-ribosyl)imidazole-4-carboxamide + L-glutamate + H(+) [RHEA:24793]
Step 5 of 9: imidazole glycerol-phosphate synthase (EC 4.3.2.10); glutaminase (EC 3.5.1.2). Genes: hisH (Y958_00615, A0A248JLZ3)
  5-[(5-phospho-1-deoxy-D-ribulos-1-ylimino)methylamino]-1-(5-phospho-beta-D-ribosyl)imidazole-4-carboxamide + L-glutamine = D-erythro-1-(imidazol-4-yl)glycerol 3-phosphate + 5-amino-1-(5-phospho-beta-D-ribosyl)imidazole-4-carboxamide + L-glutamate + H(+) [RHEA:24793]
  L-glutamine + H2O = L-glutamate + NH4(+) [RHEA:15889]
Step 6 of 9: imidazoleglycerol-phosphate dehydratase (EC 4.2.1.19). Genes: hisB (Y958_00620, A0A248JLS6)
  D-erythro-1-(imidazol-4-yl)glycerol 3-phosphate = 3-(imidazol-4-yl)-2-oxopropyl phosphate + H2O [RHEA:11040]
Step 7 of 9: histidinol-phosphate transaminase (EC 2.6.1.9). Genes: hisC (Y958_11315, A0A248JRI5)
  L-histidinol phosphate + 2-oxoglutarate = 3-(imidazol-4-yl)-2-oxopropyl phosphate + L-glutamate [RHEA:23744]
Step 8 of 9: histidinol-phosphatase (EC 3.1.3.15). Genes: hisN (Y958_01815, A0A248JLV4)
  L-histidinol phosphate + H2O = L-histidinol + phosphate [RHEA:14465]
Step 9 of 9: histidinol dehydrogenase (EC 1.1.1.23). Genes: hisD (Y958_21150, A0A248JXT1)
  L-histidinol + 2 NAD(+) + H2O = L-histidine + 2 NADH + 3 H(+) [RHEA:20641]

Not placed at a step:
Other members. Genes: hisZ (Y958_14400, A0A248JVB5)
